Other glycan degradation - Dermatophagoides pteronyssinus (European house dust mite)
KEGG pathway dpte00511
Organism: Dermatophagoides pteronyssinus (European house dust mite) (Eukaryotes > Animals > other Arthropods > Chelicerates)
The steps and any description are KEGG's general ones. This genome's genes are matched to them by orthology.
Class: Metabolism > Glycan biosynthesis and metabolism

Genes
* 113789171: beta-galactosidase-like [K12309; EC 3.2.1.23]
* Ect3 (113794549): beta-galactosidase-like [K12309; EC 3.2.1.23]
* 113791150: beta-hexosaminidase subunit beta-like [K12373; EC 3.2.1.52]
* 113793232: beta-hexosaminidase subunit beta-like [K12373; EC 3.2.1.52]
* 113795429: beta-hexosaminidase subunit beta-like [K12373; EC 3.2.1.52]
* 113793198: hexosaminidase D-like [K14459; EC 3.2.1.52]
* alpha-Man-IIb (113792857): alpha-mannosidase 2-like [K01191; EC 3.2.1.24]
* 113794931: lysosomal alpha-mannosidase-like [K12311; EC 3.2.1.24]
* 113796561: lysosomal alpha-mannosidase-like [K12311; EC 3.2.1.24]
* 113797249: lysosomal alpha-mannosidase-like [K12311; EC 3.2.1.24]
* beta-Man (113793770): beta-mannosidase-like [K01192; EC 3.2.1.25]
* ENGase (113798654): cytosolic endo-beta-N-acetylglucosaminidase-like [K01227; EC 3.2.1.96]
* Fuca (113793267): alpha-L-fucosidase-like [K01206; EC 3.2.1.51]
* 113797592: alpha-L-fucosidase-like [K01206; EC 3.2.1.51]
* 113793371: N(4)-(Beta-N-acetylglucosaminyl)-L-asparaginase- like [K01444; EC 3.5.1.26]
* 113791740: glucosylceramidase-like [K01201; EC 3.2.1.45]
* 113791741: glucosylceramidase-like [K01201; EC 3.2.1.45]
